Organism: Dissostichus mawsoni. Proteins placed by automatic annotation (unreviewed entries).

Sub-pathway: zymosterol from lanosterol
Step 5 of 6: 3beta-hydroxysteroid 3-dehydrogenase (EC 1.1.1.270); 17beta-estradiol 17-dehydrogenase (EC 1.1.1.62); 3beta-(or 20alpha)-hydroxysteroid dehydrogenase (EC 1.1.1.210). Genes: F7725_011900 (A0A7J5ZC81)
  a 3beta-hydroxysteroid + NADP(+) = a 3-oxosteroid + NADPH + H(+) [RHEA:34787]
  3-dehydro-4alpha-methylzymosterol + NADPH + H(+) = 4alpha-methylzymosterol + NADP(+) [RHEA:36379]
  5alpha-cholest-8-en-3-one + NADPH + H(+) = 5alpha-cholest-8-en-3beta-ol + NADP(+) [RHEA:46852]
  17beta-estradiol + NADP(+) = estrone + NADPH + H(+) [RHEA:24616]
  zymosterone + NADPH + H(+) = zymosterol + NADP(+) [RHEA:33459]
  5alpha-androstane-3beta,17beta-diol + NADP(+) = 17beta-hydroxy-5alpha-androstan-3-one + NADPH + H(+) [RHEA:16297]
  4alpha-methyl-5alpha-cholest-7-en-3beta-ol + NADP(+) = 4alpha-methyl-5alpha-cholest-7-en-3-one + NADPH + H(+) [RHEA:18409]
  4alpha-methyl-5alpha-cholest-8-en-3-one + NADPH + H(+) = 4alpha-methyl-5alpha-cholest-8-en-3beta-ol + NADP(+) [RHEA:46832]

Pathway: zymosterol biosynthesis (steroid biosynthesis) in Dissostichus mawsoni.
